Glyoxylate cycle in Neurospora tetrasperma FGSC 2508

Class: Carbohydrate metabolism. Proteins placed by automatic annotation (unreviewed entries).

Sub-pathway: (S)-malate from isocitrate
Step 2 of 2: malate synthase (EC 2.3.3.9). Genes: NEUTE1DRAFT_113578 (F8MY26)
  glyoxylate + acetyl-CoA + H2O = (S)-malate + CoA + H(+) [RHEA:18181]
